rp9
Organism: Mus musculus (translated from human by orthology)
Identifier: P97762
Protein name: Retinitis pigmentosa 9 protein homolog

Regulation collected from pathway and interaction resources:
Pim1 (Serine/threonine-protein kinase pim-1) acts on rp9 [SIGNOR, iPTMnet; PMID 10931201]
E2f4 (Transcription factor E2F4) regulates transcription of rp9 [HTRIdb; PMID 17531812]
Phosphorylation at Ser212 by Pim1 [SIGNOR; PMID 10931201]
Binding partners, no direction known: Cir1 [HINT, Lit-BM-17; PMID 15652350, 33961781]; U2af1 [HPRD, Lit-BM-17; PMID 15474994]